Photosynthesis > calvin cycle > ribulose-1,5-bisphosphat carboxylase/oxygenase (RuBisCo) activity > RuBisCo regulation > lysine N-methyltransferase (RbcMT)
Chenopodium quinoa, MapMan bin assignment (PLAZA 5.0)

Identifier: 1.2.1.3.1
Parent bin: Photosynthesis > calvin cycle > ribulose-1,5-bisphosphat carboxylase/oxygenase (RuBisCo) activity > RuBisCo regulation

Genes assigned to this bin (2):
- LOC110712993 (fructose-bisphosphate aldolase-lysine N-methyltransferase, chloroplastic-like)
- LOC110706360 (fructose-bisphosphate aldolase-lysine N-methyltransferase, chloroplastic-like)
